Organism: Desulfovibrio subterraneus. Proteins placed by automatic annotation (unreviewed entries).

Sub-pathway: FMN from riboflavin (ATP route)
Step 1 of 1: riboflavin kinase (EC 2.7.1.26); FAD synthase (EC 2.7.7.2). Genes: ribF (DSM101010T_06070, A0A7J0BGB7)
  riboflavin + ATP = FMN + ADP + H(+) [RHEA:14357]
  FMN + ATP + H(+) = FAD + diphosphate [RHEA:17237]

Pathway: FMN biosynthesis (cofactor biosynthesis) in Desulfovibrio subterraneus.
